A KEGG organism pathway
Organism: Aminobacter sp. MSH1 (Prokaryotes > Bacteria > Alphaproteobacteria > Aminobacter)
Genes are placed on KEGG's reference pathway by orthology. The organism may not use every step.

Genes:
- flgA (CO731_02213): flagellar basal body P-ring formation protein FlgA [K02386]
- CO731_02217: flagellar basal body rod protein FlgB [K02387]
- flgC (CO731_02216): flagellar basal-body rod protein FlgC [K02388]
- flgD (CO731_02189): flagellar basal-body rod modification protein FlgD [K02389]
- flgE (CO731_02194): flagellar hook protein FlgE [K02390]
- flgG_2 (CO731_02220): flagellar basal-body rod protein FlgF [K02391]
- flgG_1 (CO731_02214): flagellar basal-body rod protein FlgG [K02392]
- flgH (CO731_02210): flagellar L-ring protein FlgH [K02393]
- flgI (CO731_02212): flagellar P-ring protein FlgI [K02394]
- flhA_3 (CO731_02182): Flagellar biosynthesis protein FlhA [K02400]
- flhB (CO731_02226): Flagellar biosynthetic protein FlhB [K02401]
- fliC_1 (CO731_02202): flagellin [K02406]
- fliC_2 (CO731_02203): flagellin [K02406]
- fliC_3 (CO731_02204): flagellin [K02406]
- fliC_4 (CO731_02205): flagellin [K02406]
- fliC_5 (CO731_02206): flagellin [K02406]
- fliC_6 (CO731_02207): flagellin [K02406]
- fliC_7 (CO731_02658): flagellin [K02406]
- fliG (CO731_02225): flagellar motor switch protein FliG [K02410]
- yscN (CO731_02219): putative ATP synthase YscN [K02412; EC 7.4.2.8]
- fliN (CO731_02224): Flagellar motor switch protein FliN [K02417]
- fliP (CO731_02208): Flagellar biosynthetic protein FliP precursor [K02419]
- fliQ (CO731_02188): Flagellar biosynthetic protein FliQ [K02420]
- CO731_02181: flagellar biosynthesis protein FliR [K02421]
- tcyA (CO731_01332): L-cystine-binding protein TcyA precursor [K02424]
- motA (CO731_02222): Chemotaxis protein MotA [K02556]
- oprF_1 (CO731_01384): Root adhesin [K02557]
- motB (CO731_02199): Chemotaxis protein MotB [K02557]
- sigA (CO731_02543): RNA polymerase primary sigma factor [K03086]
- rpoN2 (CO731_00212): RNA polymerase sigma-54 factor [K03092]

Name of this pathway: Flagellar assembly - Aminobacter sp. MSH1
KEGG pathway amih02040
Class: Cellular Processes > Cell motility
